Pathway: Homologous recombination - Methylosinus sporium
KEGG pathway mspr03440
Organism: Methylosinus sporium (Prokaryotes > Bacteria > Alphaproteobacteria > Methylosinus)
Genes are placed on KEGG's reference pathway by orthology. The organism may not use every step.
Only part of this genome's gene assignments is listed here.
Class: Genetic Information Processing > Replication and repair

Genes
pnp (MSP5_002226): polyribonucleotide nucleotidyltransferase [K00962; EC 2.7.7.8]
ruvC (MSP5_003197): crossover junction endodeoxyribonuclease RuvC [K01159; EC 3.1.21.10]
dnaG (MSP5_003281): DNA primase [K02316; EC 2.7.7.101]
polA (MSP5_002197): DNA polymerase I [K02335; EC 2.7.7.7]
dnaE (MSP5_000874): DNA polymerase III subunit alpha [K02337; EC 2.7.7.7]
dnaN (MSP5_001762): DNA polymerase III subunit beta [K02338; EC 2.7.7.7]
holA (MSP5_003372): DNA polymerase III subunit delta [K02340; EC 2.7.7.7]
dnaQ (MSP5_002756): DNA polymerase III subunit epsilon [K02342; EC 2.7.7.7]
ssb (MSP5_000174): single-strand DNA-binding protein [K03111]
MSP5_001874: exonuclease SbcCD subunit D C-terminal domain-containing protein [K03547]
ruvB (MSP5_001399): holliday junction DNA helicase RuvB [K03551; EC 5.6.2.4]
recA (MSP5_003299): recombination protein RecA [K03553]
recO (MSP5_002735): DNA repair protein RecO (recombination protein O) [K03584]
recF (MSP5_003727): DNA replication and repair protein RecF [K03629]
recN (MSP5_001233): DNA repair protein RecN (Recombination protein N) [K03631]
recG (MSP5_000519): ATP-dependent DNA helicase RecG [K03655; EC 5.6.2.4]
recJ (MSP5_000841): single-stranded-DNA-specific exonuclease [K07462; EC 3.1.-.-]
addA (MSP5_003349): ATP-dependent helicase/nuclease subunit A [K16898; EC 5.6.2.4, 3.1.-.-]
addB (MSP5_003352): ATP-dependent helicase/nuclease subunit B [K16899; EC 5.6.2.4, 3.1.-.-]
